Organism: Durio zibethinus
Source: MapMan bin assignment (PLAZA 5.0)

Genes assigned to this bin (12):
Duzib264G1287, Duzib084G1380, Duzib133G1002, Duzib187G0665, Duzib150G0907, Duzib168G1457, Duzib147G0728, Duzib147G0602, Duzib138G1468, Duzib205G1791, Duzib133G0274, Duzib093G0974

MapMan bin: Phytohormone action > ethylene > biosynthesis > 1-aminocyclopropane-1-carboxylate (ACC) synthase
Identifier: 11.5.1.1
Parent bin: Phytohormone action > ethylene > biosynthesis
